Lipopolysaccharide biosynthesis in Maribacter arcticus

Class: Bacterial outer membrane biogenesis. Proteins placed by automatic annotation (unreviewed entries).

Member: 3-deoxy-8-phosphooctulonate synthase (EC 2.5.1.55). Genes: SAMN05660866_00139 (A0A1T4ZQS6)
  D-arabinose 5-phosphate + phosphoenolpyruvate + H2O = 3-deoxy-alpha-D-manno-2-octulosonate-8-phosphate + phosphate [RHEA:14053]
